L-threonine biosynthesis in Paenimyroides ummariense

Class: Amino-acid biosynthesis. Proteins placed by automatic annotation (unreviewed entries).

Sub-pathway: L-threonine from L-aspartate
Step 1 of 5: aspartate kinase (EC 2.7.2.4). Genes: SAMN05421741_10556 (A0A1I4YUB7), SAMN05421741_106147 (A0A1I4ZPJ7)
  L-aspartate + ATP = 4-phospho-L-aspartate + ADP [RHEA:23776]
Step 1 of 5: aspartate kinase (EC 2.7.2.4); homoserine dehydrogenase (EC 1.1.1.3). Genes: SAMN05421741_10534 (A0A1I4YTV3)
  L-aspartate + ATP = 4-phospho-L-aspartate + ADP [RHEA:23776]
  L-homoserine + NAD(+) = L-aspartate 4-semialdehyde + NADH + H(+) [RHEA:15757]
  L-homoserine + NADP(+) = L-aspartate 4-semialdehyde + NADPH + H(+) [RHEA:15761]
Step 2 of 5: aspartate-semialdehyde dehydrogenase (EC 1.2.1.11). Genes: asd (SAMN05421741_11923, A0A1I5E7P2)
  L-aspartate 4-semialdehyde + phosphate + NADP(+) = 4-phospho-L-aspartate + NADPH + H(+) [RHEA:24284]
